EMBL GEMs Nocardiopsis sinuspersici UTMC102: Anaplerotic Reactions
Organism: Nocardiopsis sinuspersici UTMC102
7 reactions and 7 genes.
The model file names no subsystems; reactions are grouped by the subsystem or pathway that their identifiers have in BiGG, VMH, KEGG or MetaCyc, so a group may be only a fragment of its pathway.

- Isocitrate → Glyoxylate + Succinate in the cytosol. Isocitrate lyase (EC 4.1.3.1), encoded by WP_077689798.1.
- L-Malate + NAD+ → CO2 + NADH + Pyruvate in the cytosol. Malic enzyme (NAD) (EC 1.1.1.39), encoded by WP_077691688.1.
- L-Malate + NADP+ → CO2 + NADPH + Pyruvate in the cytosol. Malic enzyme (NADP) (EC 1.1.1.40), encoded by WP_077689076.1 or WP_077691688.1.
- H2O + Diphosphate → H+ + 2 Phosphate in the cytosol. Inorganic diphosphatase (EC 3.6.1.1), encoded by WP_077693034.1 or WP_077693283.1.
- H2O + Inorganic triphosphate → H+ + Phosphate + Diphosphate in the cytosol. Inorganic triphosphatase (EC 3.6.1.25), encoded by WP_077693283.1.
- CO2 + H2O + Phosphoenolpyruvate → H+ + Oxaloacetate + Phosphate in the cytosol. Phosphoenolpyruvate carboxylase (EC 4.1.1.31), encoded by WP_077691898.1.
- ATP + Oxaloacetate → ADP + CO2 + Phosphoenolpyruvate in the cytosol. Phosphoenolpyruvate carboxykinase (EC 4.1.1.49), encoded by WP_077692088.1.

Genes: WP_077689798.1, WP_077691688.1, WP_077689076.1, WP_077693034.1, WP_077693283.1, WP_077691898.1, WP_077692088.1